DTDP-L-rhamnose biosynthesis in Arcobacter nitrofigilis DSM 7299

Class: Carbohydrate biosynthesis. Proteins placed by automatic annotation (unreviewed entries).

Member: dTDP-4-dehydrorhamnose 3,5-epimerase (EC 5.1.3.13). Genes: Arnit_2560 (D5V6D9)
  dTDP-4-dehydro-6-deoxy-alpha-D-glucose = dTDP-4-dehydro-beta-L-rhamnose [RHEA:16969]
